Pathway: Pentose phosphate pathway - Streptantibioticus cattleyicolor NRRL 8057 = DSM 46488
KEGG pathway scy00030
Organism: Streptantibioticus cattleyicolor NRRL 8057 = DSM 46488 (Prokaryotes > Bacteria > Actinomycetota > Streptantibioticus)
The steps and any description are KEGG's general ones. This genome's genes are matched to them by orthology.
Class: Metabolism > Carbohydrate metabolism

[Pentose phosphate pathway (Pentose phosphate cycle) (module M00004, complete in this genome)]
1. beta-D-Glucose 6-phosphate => D-Glucono-1,5-lactone 6-phosphate. beta-D-Glucose 6-phosphate + NADP+ <=> D-Glucono-1,5-lactone 6-phosphate + NADPH + H+ (R02736, EC 1.1.1.363, 1.1.1.49). Catalysed by glucose-6-phosphate 1-dehydrogenase: SCATT_10940. Alternatively: beta-D-Glucose 6-phosphate + NAD+ <=> D-Glucono-1,5-lactone 6-phosphate + NADH + H+ (R10907, EC 1.1.1.363). Catalysed by glucose-6-phosphate 1-dehydrogenase: SCATT_10940.
2. D-Glucono-1,5-lactone 6-phosphate => 6-Phospho-D-gluconate. D-Glucono-1,5-lactone 6-phosphate + H2O <=> 6-Phospho-D-gluconate (R02035, EC 3.1.1.31). Catalysed by 6-phosphogluconolactonase: SCATT_10960.
3. 6-Phospho-D-gluconate => D-Ribulose 5-phosphate. 6-Phospho-D-gluconate + NADP+ <=> D-Ribulose 5-phosphate + CO2 + NADPH + H+ (R01528, EC 1.1.1.44). Catalysed by 6-phosphogluconate dehydrogenase: SCATT_31080. Alternatively: 6-Phospho-D-gluconate + NAD+ <=> D-Ribulose 5-phosphate + CO2 + NADH + H+ (R10221, EC 1.1.1.343). Catalysed by 6-phosphogluconate dehydrogenase: SCATT_31080.
4. D-Ribulose 5-phosphate <=> D-Xylulose 5-phosphate (R01529, EC 5.1.3.1). Catalysed by ribulose-phosphate 3-epimerase: SCATT_53520.
5. From the product of step 3: D-Ribulose 5-phosphate <=> D-Ribose 5-phosphate. D-Ribose 5-phosphate <=> D-Ribulose 5-phosphate (R01056, EC 5.3.1.6). Catalysed by ribose 5-phosphate isomerase B: SCATT_17430, SCATT_39380.
6. D-Ribose 5-phosphate + D-Xylulose 5-phosphate <=> Sedoheptulose 7-phosphate + D-Glyceraldehyde 3-phosphate. Sedoheptulose 7-phosphate + D-Glyceraldehyde 3-phosphate <=> D-Ribose 5-phosphate + D-Xylulose 5-phosphate (R01641, EC 2.2.1.1). Catalysed by transketolase: SCATT_10910, SCATT_49760.
7. Sedoheptulose 7-phosphate + D-Glyceraldehyde 3-phosphate <=> D-Erythrose 4-phosphate + D-Fructose 6-phosphate (R08575, EC 2.2.1.2). Catalysed by transaldolase: SCATT_10920.
8. D-Erythrose 4-phosphate + D-Xylulose 5-phosphate <=> D-Fructose 6-phosphate + D-Glyceraldehyde 3-phosphate. D-Fructose 6-phosphate + D-Glyceraldehyde 3-phosphate <=> D-Erythrose 4-phosphate + D-Xylulose 5-phosphate (R01067, EC 2.2.1.1). Catalysed by transketolase: SCATT_10910, SCATT_49760.
9. D-Fructose 6-phosphate <=> alpha-D-Glucose 6-phosphate. alpha-D-Glucose 6-phosphate <=> D-Fructose 6-phosphate (R13199, EC 5.3.1.9). Catalysed by glucose-6-phosphate isomerase: SCATT_23160.
10. alpha-D-Glucose 6-phosphate <=> beta-D-Glucose 6-phosphate (R02739, EC 5.3.1.9). Catalysed by glucose-6-phosphate isomerase: SCATT_23160.

[Formaldehyde assimilation, ribulose monophosphate pathway (module M00345, partly present)]
1. D-Ribulose 5-phosphate + Formaldehyde <=> D-arabino-Hex-3-ulose 6-phosphate. Reaction R05338. No gene is listed for this step.
2. D-arabino-Hex-3-ulose 6-phosphate <=> D-Fructose 6-phosphate. Reaction R05339. No gene is listed for this step.
3. D-Fructose 6-phosphate => D-Fructose 1,6-bisphosphate. ATP + D-Fructose 6-phosphate <=> ADP + D-Fructose 1,6-bisphosphate (R00756, EC 2.7.1.11). Catalysed by ATP-dependent phosphofructokinase / diphosphate-dependent phosphofructokinase: SCATT_03410, SCATT_12470, SCATT_42340.
4. D-Fructose 1,6-bisphosphate <=> D-Glyceraldehyde 3-phosphate. D-Fructose 1,6-bisphosphate <=> Glycerone phosphate + D-Glyceraldehyde 3-phosphate (R01068, EC 4.1.2.13). Catalysed by fructose-bisphosphate aldolase, class II: SCATT_24430, SCATT_33160, SCATT_p12900.

[Further reactions]
- 2-Dehydro-3-deoxy-6-phospho-D-gluconate <=> D-Glyceraldehyde 3-phosphate + Pyruvate (R05605, EC 4.1.2.14). Catalysed by 2-dehydro-3-deoxyphosphogluconate aldolase / (4S)-4-hydroxy-2-oxoglutarate aldolase: SCATT_13880, SCATT_47850.
- D-Ribose 5-phosphate <=> 5-Phospho-alpha-D-ribose 1-diphosphate. ATP + D-Ribose 5-phosphate <=> AMP + 5-Phospho-alpha-D-ribose 1-diphosphate (R01049, EC 2.7.6.1). Catalysed by ribose-phosphate pyrophosphokinase: SCATT_21160.
- 2-Dehydro-3-deoxy-D-gluconate => 2-Dehydro-3-deoxy-6-phospho-D-gluconate. ATP + 2-Dehydro-3-deoxy-D-gluconate <=> ADP + 2-Dehydro-3-deoxy-6-phospho-D-gluconate (R01541, EC 2.7.1.45). Catalysed by 2-dehydro-3-deoxygluconokinase: SCATT_38550, SCATT_47840.
- D-Xylulose 5-phosphate => D-Glyceraldehyde 3-phosphate. D-Xylulose 5-phosphate + Orthophosphate <=> Acetyl phosphate + D-Glyceraldehyde 3-phosphate + H2O (R01621, EC 4.1.2.9). Catalysed by xylulose-5-phosphate/fructose-6-phosphate phosphoketolase: SCATT_03160.
- D-Fructose 6-phosphate <=> D-Fructose 1,6-bisphosphate. Diphosphate + D-Fructose 6-phosphate <=> Orthophosphate + D-Fructose 1,6-bisphosphate (R00764, EC 2.7.1.90). Catalysed by ATP-dependent phosphofructokinase / diphosphate-dependent phosphofructokinase: SCATT_03410, SCATT_12470, SCATT_42340.
- D-Fructose 1,6-bisphosphate => D-Fructose 6-phosphate. D-Fructose 1,6-bisphosphate + H2O <=> D-Fructose 6-phosphate + Orthophosphate (R00762, EC 3.1.3.11). Catalysed by fructose-1,6-bisphosphatase II: SCATT_39010.
- alpha-D-Glucose 6-phosphate <=> beta-D-Fructose 6-phosphate (R02740, EC 5.3.1.9). Catalysed by glucose-6-phosphate isomerase: SCATT_23160.
- D-Gluconic acid => 6-Phospho-D-gluconate. ATP + D-Gluconic acid <=> ADP + 6-Phospho-D-gluconate (R01737, EC 2.7.1.12). Catalysed by gluconokinase: SCATT_08910.
- D-Ribose <=> D-Ribose 5-phosphate. ATP + D-Ribose <=> ADP + D-Ribose 5-phosphate (R01051, EC 2.7.1.15). Catalysed by ribokinase: SCATT_18330, SCATT_p02200, SCATT_p17170.
- 2-Deoxy-D-ribose 5-phosphate <=> D-Glyceraldehyde 3-phosphate. 2-Deoxy-D-ribose 5-phosphate <=> D-Glyceraldehyde 3-phosphate + Acetaldehyde (R01066, EC 4.1.2.4). Catalysed by deoxyribose-phosphate aldolase: SCATT_37940.
- Deoxyribose <=> 2-Deoxy-D-ribose 5-phosphate. 2-Deoxy-D-ribose 5-phosphate + ADP <=> Deoxyribose + ATP (R02750, EC 2.7.1.15). Catalysed by ribokinase: SCATT_18330, SCATT_p02200, SCATT_p17170.

[Other genes on the map]
- SCATT_02750: Orf33 [K22969; EC 1.1.1.47]

[Modules complete in this genome]
- Pentose phosphate pathway (Pentose phosphate cycle) (M00004)
- PRPP biosynthesis, ribose-5P => PRPP (M00005)
- Pentose phosphate pathway, oxidative phase, glucose-6P => ribulose-5P (M00006)
- Pentose phosphate pathway, non-oxidative phase, fructose-6P => ribose-5P (M00007)
